Organism: Homo sapiens
Category: Metabolite Pathway / Drug Action

## Description
Methylphenidate, known commonly as Ritalin, is a central nervous system stimulant used mainly for ADHD, but also for narcolepsy. ADHD is caused by an abnormality in the dopamine transporter gene (DAT1), the D4 receptor gene (DRD-4), and/or the D2 receptor gene. It has also been found to affect the alpha-2A adrenergic receptor in the prefrontal cortex. This abnormality makes it harder for dopamine and norepinephrine to bind to the receptors. These receptors regulate attention, movement, and impulsivity so a defeciency in the regulation of those systems causes ADHD. Methylphenidate blocks the reuptake transporters of both dopamine and norepinephrine which prolongs their duration in the synapse so that they can bind more readily to the receptors. Since it works in the brain Methylphenidate crosses the blood brain barrier through diffusion. Norepinephrine similarly works but it is synthesized in the locus coeruleus where it is synthesized from dopamine by the enzyme dopamine beta-hydroxylase. Norepinephrine is then transported to the prefrontal cortex and released into the synapse when the neuron is stimulated and fires. Methylphenidate binds and blocks the sodium-dependent noradrenaline transporter which prevents the synaptic norepinephrine from re-entering the presynaptic neuron. Norepinephrine then binds to the Alpha-2A adrenergic receptor on the postsynaptic membrane. Alpha-2A adrenergic receptor activates the Gi coupled protein cascade which inhibits adenylate cyclace. This means adenylate cyclase cannot catalyze ATP into cAMP. The reduced cAMP isn't able to activate protein kinase A as much which causes a reduction neuronal excitability. Alpha-2A adrenergic receptor is associated with regulating and improving working memory. It is unknown how exactly this helps with ADHD, but it is speculated to help by regulating attention, movement, and impulsivity to a greater degree. Other dopamine and norepinephrine receptors are likely also involved, but the main receptors complicit in ADHD are the dopamine D4 receptor and the alpha-2A adrenergic receptor. This helps people with ADHD to sustain attention and working memory.

## Reactions among these elements
1. Adenosine triphosphate => Pyrophosphate + cAMP; catalyst: Adenylate Cyclase  (ADCY10)
2. L-Tyrosine => L-Dopa; catalyst: Tyrosine 3-monooxygenase (TH)
3. L-Dopa => Dopamine + Carbon dioxide; catalyst: Aromatic-L-amino-acid decarboxylase (DDC)
4. Dopamine + Ascorbic acid + Oxygen => Norepinephrine + Dehydroascorbic acid + Water; catalyst: Dopamine beta-hydroxylase (DBH)

## Proteins
Alpha-2A adrenergic receptor (ADRA2A, P08913); cAMP-dependent protein kinase type I-beta regulatory subunit (PRKAR1B, P31321); Sodium-dependent noradrenaline transporter (SLC6A2, P23975); Guanine nucleotide-binding protein G(i) subunit alpha-1 (GNAI1, P63096); Guanine nucleotide-binding protein G(I)/G(S)/G(T) subunit beta-1 (GNB1, P62873); Adenylate cyclase type 10 (ADCY10, Q96PN6); cAMP-dependent protein kinase catalytic subunit alpha (PRKACA, P17612); cAMP-dependent protein kinase catalytic subunit beta (PRKACB, P22694); cAMP-dependent protein kinase type I-alpha regulatory subunit (PRKAR1A, P10644); cAMP-dependent protein kinase catalytic subunit gamma (PRKACG, P22612); cAMP-dependent protein kinase type II-beta regulatory subunit (PRKAR2B, P31323); cAMP-dependent protein kinase type II-alpha regulatory subunit (PRKAR2A, P13861); Synaptic vesicular amine transporter (SLC18A2, Q05940); Voltage-dependent calcium channel subunit alpha-2/delta-1 (CACNA2D1, P54289); Voltage-dependent calcium channel subunit alpha-2/delta-2 (CACNA2D2, Q9NY47); Voltage-dependent N-type calcium channel subunit alpha-1B (CACNA1B, Q00975); Dopamine beta-hydroxylase (DBH, P09172); Aromatic-L-amino-acid decarboxylase (DDC, P20711); Tyrosine 3-monooxygenase (TH, P07101)

## Genes in the diagram
GNG2

## Compounds and other labels in the diagram
Activation; Adenosine triphosphate; Ascorbic acid; Calcium; Carbon dioxide; Copper; Dehydroascorbic acid; Dopamine; Inhibition; L-Dopa; L-Tyrosine; Magnesium; Methylphenidate; Norepinephrine; Oxygen; Pyridoxal 5'-phosphate; Pyrroloquinoline quinone; Water

## References
PMID 17303246, PMID 15322419, PMID 17218796, PMID 16246598, PMID 16806100, PMID 29126136, PMID 10490716, PMID 15164053, PMID 3443096

Pathway: Methylphenidate Norepinephrine Reuptake Inhibitor Action Pathway (SMP0126572, PW128173)